7,8-dihydroneopterin triphosphate biosynthesis in Maritalea mobilis

Class: Cofactor biosynthesis. Proteins placed by automatic annotation (unreviewed entries).

Sub-pathway: 7,8-dihydroneopterin triphosphate from GTP
Step 1 of 1: GTP cyclohydrolase I (EC 3.5.4.16). Genes: folE (ATL17_0581, A0A4R6VRE3)
  GTP + H2O = 7,8-dihydroneopterin 3'-triphosphate + formate + H(+) [RHEA:17473]
